Pathway: Mismatch repair - Amycolatopsis coloradensis
KEGG pathway acor03430
Organism: Amycolatopsis coloradensis (Prokaryotes > Bacteria > Actinomycetota > Amycolatopsis)
Derived from the reference map by orthology, which does not show that the pathway is active here.
Only part of this genome's gene assignments is listed here.
Class: Genetic Information Processing > Replication and repair

DNA mismatch repair (MMR) is a highly conserved biological pathway that plays a key role in maintaining genomic stability. MMR corrects DNA mismatches generated during DNA replication, thereby preventing mutations from becoming permanent in dividing cells. MMR also suppresses homologous recombination and was recently shown to play a role in DNA damage signaling. Defects in MMR are associated with genome-wide instability, predisposition to certain types of cancer including HNPCC, resistance to certain chemotherapeutic agents, and abnormalities in meiosis and sterility in mammalian systems. The Escherichia coli MMR pathway has been extensively studied and is well characterized. In E. coli, the mismatch-activated MutS-MutL-ATP complex licenses MutH to incise the nearest unmethylated GATC sequence. UvrD and an exonuclease generate a gap. This gap is filled by pol III and DNA ligase. The GATC sites are then methylated by Dam. Several human MMR proteins have been identified based on their homology to E. coli MMR proteins. These include human homologs of MutS and MutL. Although E. coli MutS and MutL proteins are homodimers, human MutS and MutL homologs are heterodimers. The role of hemimethylated dGATC sites as a signal for strand discrimination is not conserved from E. coli to human. Human MMR is presumed to be nick-directed in vivo, and is thought to discriminate daughter and template strands using a strand-specific nick.

Genes
ligA (LCL61_24260): DNA ligase (NAD+) [K01972; EC 6.5.1.2]
ligA (LCL61_33835): DNA ligase (NAD+) [K01972; EC 6.5.1.2]
dnaE (LCL61_15390): DNA polymerase III subunit alpha [K02337; EC 2.7.7.7]
dnaN (LCL61_02305): DNA polymerase III subunit beta [K02338; EC 2.7.7.7]
dnaN (LCL61_07060): DNA polymerase III subunit beta [K02338; EC 2.7.7.7]
holA (LCL61_03505): DNA polymerase III subunit delta [K02340; EC 2.7.7.7]
LCL61_02610: DNA polymerase III subunit delta' [K02341; EC 2.7.7.7]
xseA (LCL61_13255): exodeoxyribonuclease VII large subunit [K03601; EC 3.1.11.6]
LCL61_39140: UvrD-helicase domain-containing protein [K03657; EC 5.6.2.4]
